Organism: Cicer arietinum ICC4958
Source: Carietinum_icc4958Cyc enzyme list, placed on PMN pathways by enzyme name (computationally predicted pathway/genome database)

Reactions in order:
1. a 1-phosphatidyl-1D-myo-inositol 4,5-bisphosphate + H2O => a 1-phosphatidyl-1D-myo-inositol 5-phosphate + phosphate (EC 3.1.3.78)
   no enzyme is linked to this step in the database
   follows step 3
2. 1-phosphatidyl-1D-myo-inositol 3,5-bisphosphate + H2O => a 1-phosphatidyl-1D-myo-inositol 5-phosphate + phosphate (EC 3.1.3.95)
   enzyme: phosphatidylinositol-3,5-bisphosphate 3-phosphatase, encoded by Ca_09542
3. a 1-phosphatidyl-1D-myo-inositol 5-phosphate + ATP => a 1-phosphatidyl-1D-myo-inositol 4,5-bisphosphate + ADP + H+ (EC 2.7.1.149)
   no enzyme is linked to this step in the database
   follows step 1
4. a 1-phosphatidyl-1D-myo-inositol 4,5-bisphosphate + H2O => a 1,2-diacyl-sn-glycerol + D-myo-inositol (1,4,5)-trisphosphate + H+ (EC 3.1.4.11)
   enzyme: 1-phosphatidylinositol-4,5-bisphosphate phosphodiesterase, encoded by Ca_13440, Ca_08751, Ca_08752, Ca_03444, Ca_03445, Ca_03446

Genes (7): Ca_09542, Ca_13440, Ca_08751, Ca_08752, Ca_03444, Ca_03445, Ca_03446

The pathway described above is: D-myo-inositol-5-phosphate metabolism

Identifier: PWY-6367
Pathway class: Cyclitol Biosynthesis; Phospholipid Biosynthesis
Linked pathways: 1-phosphatidyl-1D-myo-inositol 3,5-bisphosphate -> 3-phosphoinositide biosynthesis; D-myo-inositol (1,4,5)-trisphosphate -> D-myo-inositol (1,4,5)-trisphosphate degradation -> D-myo-inositol (1,3,4)-trisphosphate biosynthesis
Evidence in the reference record: experimental
References: PMID 18774718

Summary (from the reference record of this pathway):
General Background myo-Inositol-containing phospholipids play an important role in the control of cellular functions within eukaryotic cells, being part of the intracellular signal transductions pathways from various regulators, including hormones, neurotransmitters, growth factors, and serum [PMID 164246]. When these regulators interact with their receptors in cell membranes, they induce the hydrolysis of certain phosphoinositides to produce second messenger molecules. phosphatidylinositol 5-phosphate was discovered in 1997 in mammalian fibroblasts as a source for phosphatidylinositol 4,5-bisphosphate [PMID 9367159], and is still considered the least-characterized member of the phosphoinositol family. It is believed to play a role as a regulator of membrane trafficking [PMID 18774718]. The best established pathway for the synthesis of phosphatidylinositol 5-phosphate is the dephosphorylation of 1-phosphatidyl-1D-myo-inositol 3,5-bisphosphate, catalyzed by a number of myotubularin-related phosphatases, such as MTMR3 [PMID 11676921] and MTMR14 [PMID 17008356]. Another source for the compound is the removal of the 4-phosphate group from a 1-phosphatidyl-1D-myo-inositol 4,5-bisphosphate by either of two dedicated phsphatases, encoded by TMEM55A and TMEM55B [PMID 16365287]. It has been shown that phosphatidylinositol 5-phosphate is phosphorylated to a 1-phosphatidyl-1D-myo-inositol 4,5-bisphosphate by phosphatidylinositol-5-phosphate 4-kinase, encoded by PIP4K2A [PMID 9367159]. However, the concentration of phosphatidylinositol 5-phosphate in the cell is very low (about 2% of phosphatidylinositol 4-phosphate), and thus it is unlikely that its main role is as a source of a 1-phosphatidyl-1D-myo-inositol 4,5-bisphosphate biosynthesis. However, the exact role of this compound in the cell is still unknown.
